Organism: Variibacter gotjawalensis. Proteins placed by automatic annotation (unreviewed entries).

Member: acyl phosphate:glycerol-3-phosphate acyltransferase (EC 2.3.1.275). Genes: plsY (GJW-30_1_03303, A0A0S3PXS3)
  an acyl phosphate + sn-glycerol 3-phosphate = a 1-acyl-sn-glycero-3-phosphate + phosphate [RHEA:34075]
Member: phosphate acyltransferase (EC 2.3.1.274). Genes: plsX (GJW-30_1_03315, A0A0S3PXW8)
  a fatty acyl-[ACP] + phosphate = an acyl phosphate + holo-[ACP] [RHEA:42292]

Pathway: phospholipid metabolism (lipid metabolism) in Variibacter gotjawalensis.
